Organism: Candidatus Desulfovibrio trichonymphae. Proteins placed by automatic annotation (unreviewed entries).

Sub-pathway: D-alanine from L-alanine
Step 1 of 1: alanine racemase (EC 5.1.1.1). Genes: alr (RSDT_1064, A0A1J1E540)
  L-alanine = D-alanine [RHEA:20249]

Pathway: D-alanine biosynthesis (amino-acid biosynthesis) in Candidatus Desulfovibrio trichonymphae.
